Organism: Miscanthus sinensis
Source: MapMan bin assignment (PLAZA 5.0)

Genes assigned to this bin (4):
Misin15G014200, Misin14G060500, Misin15G063300, Misin14G024600

MapMan bin: Protein modification > glycosylation > N-linked glycosylation > dolichol-phosphate-linked oligosaccharide precursor assembly > ALG13-ALG14 UDP-N-acetylglucosamine transferase heterodimer > membrane-anchor component ALG14
Identifier: 18.1.1.4.2.2
Parent bin: Protein modification > glycosylation > N-linked glycosylation > dolichol-phosphate-linked oligosaccharide precursor assembly > ALG13-ALG14 UDP-N-acetylglucosamine transferase heterodimer
